# RNA biosynthesis > transcriptional regulation > transcription factor (ARR-B)

Organism: Brassica napus
Source: MapMan bin assignment (PLAZA 5.0)

Genes assigned to this bin (35):
A01p21540 A02p07980 A02p32310 A03p03150 A03p39950 A03p39970 A03p49590 A03p61140 A04p19560 A05p20730 A05p32790 A07p32440 A07p34210 A08p04170 A09p54540 A10p28970 C01p06970 C01p26890 C01p47340 C02p03030 C02p13610 C02p49910 C03p03570 C03p48460 C03p48490
C04p55160 C05p35040 C05p49490 C06p38470 C06p42360 C07p47650 C07p59000 C08p04430 C08p37430 C09p69330

Identifier: 15.5.23
Parent bin: RNA biosynthesis > transcriptional regulation
